Organism: Homo sapiens
Evidence: text mining, prediction, high-throughput screens or automatic expansion of pathway diagrams; not curated as such by hand

Text-mined or predicted regulation:
1. Transcription factors without a cited paper, each regulates transcription of [this gene product]: CEBPA, CTCF, EGR1, ETS1, HNF4A, MITF [PAZAR, DoRothEA confidence D]; SIX5 [ENCODE-proximal]

Target: DYNC2LI1
Identifier: Q8TCX1
Protein name: Cytoplasmic dynein 2 light intermediate chain 1